Organism: Acer truncatum
Source: MapMan bin assignment (PLAZA 5.0)

Genes assigned to this bin (3):
- Atru.chr3.3669
- Atru.chr5.527
- Atru.chr8.1884

MapMan bin: Cell cycle organisation > cytokinesis > cell-plate formation > SNARE cell-plate vesicle fusion complex > Qc-SNARE component SYP71
Identifier: 13.4.2.3.3
Parent bin: Cell cycle organisation > cytokinesis > cell-plate formation > SNARE cell-plate vesicle fusion complex
